MapMan bin: Protein homeostasis > proteolysis > serine-type peptidase activities > S8-class protease (subtilisin) families > protease (SBT2)
Species: Schrenkiella parvula
Database: MapMan bin assignment (PLAZA 5.0)
Identifier: 19.4.2.1.2
Parent bin: Protein homeostasis > proteolysis > serine-type peptidase activities > S8-class protease (subtilisin) families

Genes assigned to this bin (6):
Sp2g09320 Sp7g18790 Sp1g26500 Sp3g32560 Sp2g02260 Sp7g27820
